Organism: methanogenic archaeon ISO4-H5, genome GCA_001560915.1 (Thermoplasmatota); 10 of 11 orthologous groups of one pathway present.

- ThiC, 4-amino-2-methyl-5-hydroxymethylpyrimidine (HMP) synthase ThiC (COG0422; EC 4.1.99.17): AR505_0032 (AMH93757.1, 437 aa)
- ThiD, Hydroxymethylpyrimidine/phosphomethylpyrimidine kinase (COG0351; EC 2.7.1.49;EC 2.7.4.7): AR505_0650 (AMH94371.1, 431 aa)
- ThiS, Sulfur carrier protein ThiS (COG2104): AR505_0104 (AMH93826.1, 79 aa), AR505_1135 (AMH94853.1, 64 aa)
- ThiE, Thiamine monophosphate synthase (COG0352; EC 2.5.1.3): AR505_0100 (AMH93822.1, 201 aa), AR505_0643 (AMH94364.1, 211 aa)
- ThiI, Adenylyl- and sulfurtransferase ThiI (COG0301; EC 2.8.1.4): AR505_0128 (AMH93850.1, 287 aa), AR505_1660 (AMH95375.1, 208 aa)
- ThiG, Thiazole synthase ThiGH, ThiG subunit (COG2022; EC 2.8.1.10): AR505_0102 (AMH93824.1, 253 aa)
- ThiH, 2-iminoacetate synthase ThiH (COG1060; EC 4.1.99.19): AR505_0101 (AMH93823.1, 384 aa), AR505_1621 (AMH95336.1, 330 aa)
- ThiL, Thiamine monophosphate kinase (COG0611; EC 2.7.4.16): AR505_0166 (AMH93888.1, 316 aa)
- ThiM, Hydroxyethylthiazole kinase (COG2145; EC 2.7.1.50): AR505_0644 (AMH94365.1, 264 aa)
- ThiR, Thiamin biosynthesis enzyme, contains thiamin monophosphate synthase domain (COG1992): AR505_0650 (AMH94371.1, 431 aa)
Not found in this genome: ThiN (COG1564)

Pathway or system: Thiamine biosynthesis.
